MapMan bin: Protein modification > targeting peptide maturation > endomembrane system > site-1 protease (S1P)
Species: Aquilegia oxysepala
Database: MapMan bin assignment (PLAZA 5.0)
Identifier: 18.11.1.2
Parent bin: Protein modification > targeting peptide maturation > endomembrane system

Genes assigned to this bin (1):
- Aqoxy7G01635
